Cholesterol metabolism in Ramphastos sulfuratus

Class: Steroid metabolism. Proteins placed by automatic annotation (unreviewed entries).

Member: galactosylceramidase (EC 3.2.1.46); glucosylceramidase (EC 3.2.1.45). Genes: Gba_2 (RAMSUL_R05639, A0A852BV51), Gba_3 (RAMSUL_R05641, A0A852BXN9)
  a beta-D-galactosyl-(1<->1')-N-acylsphing-4-enine + H2O = D-galactose + an N-acylsphing-4-enine [RHEA:14297]
  cholesteryl 3-beta-D-glucoside + H2O = cholesterol + D-glucose [RHEA:11956]
  a beta-D-glucosyl-(1<->1')-N-acylsphing-4-enine + cholesterol = cholesteryl 3-beta-D-glucoside + an N-acylsphing-4-enine [RHEA:58264]
  a beta-D-glucosyl-(1<->1')-N-acylsphing-4-enine + H2O = an N-acylsphing-4-enine + D-glucose [RHEA:13269]
  beta-D-glucosyl-N-(9Z-octadecenoyl)-sphing-4E-enine + cholesterol = N-(9Z-octadecenoyl)-sphing-4-enine + cholesteryl 3-beta-D-glucoside [RHEA:58324]
  a beta-D-galactosyl-(1<->1')-N-acylsphing-4-enine + cholesterol = cholesteryl 3-beta-D-galactoside + an N-acylsphing-4-enine [RHEA:70235]
  1-(beta-D-galactosyl)-N-dodecanoylsphing-4-enine + cholesterol = cholesteryl 3-beta-D-galactoside + N-dodecanoylsphing-4-enine [RHEA:70255]
  a beta-D-xylosyl-(1<->1')-N-acylsphing-4-enine + cholesterol = cholesteryl 3-beta-D-xyloside + an N-acylsphing-4-enine [RHEA:70239]
  beta-D-glucosyl-N-dodecanoylsphing-4-enine + cholesterol = N-dodecanoylsphing-4-enine + cholesteryl 3-beta-D-glucoside [RHEA:70307]
  beta-D-xylosyl-(1<->1')-N-(9Z-octadecenoyl)-sphing-4-enine + cholesterol = cholesteryl 3-beta-D-xyloside + N-(9Z-octadecenoyl)-sphing-4-enine [RHEA:70251]
  beta-D-glucosyl-(1<->1)-N-octadecanoylsphing-4-enine + cholesterol = cholesteryl 3-beta-D-glucoside + N-octadecanoylsphing-4-enine [RHEA:70311]
  beta-D-glucosyl-N-octanoylsphing-4E-enine + cholesterol = N-octanoylsphing-4-enine + cholesteryl 3-beta-D-glucoside [RHEA:70303]
  beta-D-glucosyl-(1<->1')-N-(15Z-tetracosenoyl)-sphing-4-enine + cholesterol = N-(15Z-tetracosenoyl)-sphing-4-enine + cholesteryl 3-beta-D-glucoside [RHEA:70315]
Member: galactosylceramidase (EC 3.2.1.46); glucosylceramidase (EC 3.2.1.45). Genes: Gba_1 (RAMSUL_R05638, A0A852BV18)
  a beta-D-galactosyl-(1<->1')-N-acylsphing-4-enine + H2O = D-galactose + an N-acylsphing-4-enine [RHEA:14297]
  cholesteryl 3-beta-D-glucoside + H2O = cholesterol + D-glucose [RHEA:11956]
  a beta-D-galactosyl-(1<->1')-N-acylsphing-4-enine + cholesterol = cholesteryl 3-beta-D-galactoside + an N-acylsphing-4-enine [RHEA:70235]
  1-(beta-D-galactosyl)-N-dodecanoylsphing-4-enine + cholesterol = cholesteryl 3-beta-D-galactoside + N-dodecanoylsphing-4-enine [RHEA:70255]
  beta-D-glucosyl-N-(9Z-octadecenoyl)-sphing-4E-enine + cholesterol = N-(9Z-octadecenoyl)-sphing-4-enine + cholesteryl 3-beta-D-glucoside [RHEA:58324]
  a beta-D-glucosyl-(1<->1')-N-acylsphing-4-enine + H2O = an N-acylsphing-4-enine + D-glucose [RHEA:13269]
  a beta-D-glucosyl-(1<->1')-N-acylsphing-4-enine + cholesterol = cholesteryl 3-beta-D-glucoside + an N-acylsphing-4-enine [RHEA:58264]
  beta-D-glucosyl-N-octanoylsphing-4E-enine + cholesterol = N-octanoylsphing-4-enine + cholesteryl 3-beta-D-glucoside [RHEA:70303]
  beta-D-glucosyl-(1<->1')-N-(15Z-tetracosenoyl)-sphing-4-enine + cholesterol = N-(15Z-tetracosenoyl)-sphing-4-enine + cholesteryl 3-beta-D-glucoside [RHEA:70315]
  a beta-D-xylosyl-(1<->1')-N-acylsphing-4-enine + cholesterol = cholesteryl 3-beta-D-xyloside + an N-acylsphing-4-enine [RHEA:70239]
  beta-D-xylosyl-(1<->1')-N-(9Z-octadecenoyl)-sphing-4-enine + cholesterol = cholesteryl 3-beta-D-xyloside + N-(9Z-octadecenoyl)-sphing-4-enine [RHEA:70251]
  beta-D-glucosyl-N-dodecanoylsphing-4-enine + cholesterol = N-dodecanoylsphing-4-enine + cholesteryl 3-beta-D-glucoside [RHEA:70307]
  beta-D-glucosyl-(1<->1)-N-octadecanoylsphing-4-enine + cholesterol = cholesteryl 3-beta-D-glucoside + N-octadecanoylsphing-4-enine [RHEA:70311]
Member: adrenodoxin-NADP(+) reductase (EC 1.18.1.6). Genes: Fdxr (RAMSUL_R00758, A0A852C2S3)
  2 reduced [adrenodoxin] + NADP(+) + H(+) = 2 oxidized [adrenodoxin] + NADPH [RHEA:42312]
Member: glucosylceramidase (EC 3.2.1.45); galactosylceramidase (EC 3.2.1.46). Genes: Gba_0 (RAMSUL_R05635, A0A852BXD3)
  a beta-D-glucosyl-(1<->1')-N-acylsphing-4-enine + cholesterol = cholesteryl 3-beta-D-glucoside + an N-acylsphing-4-enine [RHEA:58264]
  cholesteryl 3-beta-D-glucoside + H2O = cholesterol + D-glucose [RHEA:11956]
  a beta-D-glucosyl-(1<->1')-N-acylsphing-4-enine + H2O = an N-acylsphing-4-enine + D-glucose [RHEA:13269]
  a beta-D-galactosyl-(1<->1')-N-acylsphing-4-enine + H2O = D-galactose + an N-acylsphing-4-enine [RHEA:14297]
  beta-D-glucosyl-N-(9Z-octadecenoyl)-sphing-4E-enine + cholesterol = N-(9Z-octadecenoyl)-sphing-4-enine + cholesteryl 3-beta-D-glucoside [RHEA:58324]
  a beta-D-galactosyl-(1<->1')-N-acylsphing-4-enine + cholesterol = cholesteryl 3-beta-D-galactoside + an N-acylsphing-4-enine [RHEA:70235]
  1-(beta-D-galactosyl)-N-dodecanoylsphing-4-enine + cholesterol = cholesteryl 3-beta-D-galactoside + N-dodecanoylsphing-4-enine [RHEA:70255]
  beta-D-glucosyl-N-dodecanoylsphing-4-enine + cholesterol = N-dodecanoylsphing-4-enine + cholesteryl 3-beta-D-glucoside [RHEA:70307]
  beta-D-glucosyl-N-octanoylsphing-4E-enine + cholesterol = N-octanoylsphing-4-enine + cholesteryl 3-beta-D-glucoside [RHEA:70303]
  beta-D-glucosyl-(1<->1')-N-(15Z-tetracosenoyl)-sphing-4-enine + cholesterol = N-(15Z-tetracosenoyl)-sphing-4-enine + cholesteryl 3-beta-D-glucoside [RHEA:70315]
  a beta-D-xylosyl-(1<->1')-N-acylsphing-4-enine + cholesterol = cholesteryl 3-beta-D-xyloside + an N-acylsphing-4-enine [RHEA:70239]
  beta-D-xylosyl-(1<->1')-N-(9Z-octadecenoyl)-sphing-4-enine + cholesterol = cholesteryl 3-beta-D-xyloside + N-(9Z-octadecenoyl)-sphing-4-enine [RHEA:70251]
  beta-D-glucosyl-(1<->1)-N-octadecanoylsphing-4-enine + cholesterol = cholesteryl 3-beta-D-glucoside + N-octadecanoylsphing-4-enine [RHEA:70311]
Other members. Genes: Star_0 (RAMSUL_R03600, A0A852C092), Star_1 (RAMSUL_R10287, A0A852C970)
